Acetyl-CoA biosynthesis in Natranaerovirga pectinivora

Class: Metabolic intermediate biosynthesis. Proteins placed by automatic annotation (unreviewed entries).

Sub-pathway: acetyl-CoA from acetate
Step 1 of 2: acetate kinase (EC 2.7.2.1). Genes: ackA (EDC18_101260, A0A4R3MQ91)
  acetate + ATP = acetyl phosphate + ADP [RHEA:11352]
